# Cellular respiration > oxidative phosphorylation > ATP synthase complex

Organism: Populus trichocarpa
Source: MapMan bin assignment (PLAZA 5.0)

Cellular respiration > oxidative phosphorylation > ATP synthase complex > membrane MF0 subcomplex (12):
LOC127903873, LOC127903893, LOC127905536, LOC127905564, LOC7457886, LOC7470716, LOC7470717, LOC7476646, LOC7489629, Potri.007G062422, Potri.010G183951, Potri.018G055501

Cellular respiration > oxidative phosphorylation > ATP synthase complex > peripheral MF1 subcomplex (10):
LOC112328377, LOC127905543, LOC18096916, LOC18105110, LOC18105744, LOC7459801, LOC7467328, LOC7484730, LOC7488384, LOC7491571

Cellular respiration > oxidative phosphorylation > ATP synthase complex > assembly (3):
LOC7476359, LOC7463337, LOC7467681

Identifier: 2.4.6
Parent bin: Cellular respiration > oxidative phosphorylation
Child terms with annotated genes: Cellular respiration > oxidative phosphorylation > ATP synthase complex > membrane MF0 subcomplex (12); Cellular respiration > oxidative phosphorylation > ATP synthase complex > peripheral MF1 subcomplex (10); Cellular respiration > oxidative phosphorylation > ATP synthase complex > assembly (3)
